Organism: Spiribacter aquaticus. Proteins placed by automatic annotation (unreviewed entries).

Sub-pathway: adenosylcobalamin from cob(II)yrinate a,c-diamide
Step 2 of 7: corrinoid adenosyltransferase (EC 2.5.1.17). Genes: FPL11_00245 (A0A557RLV9)
  2 cob(II)yrinate a,c diamide + reduced [electron-transfer flavoprotein] + 2 ATP = 2 adenosylcob(III)yrinate a,c-diamide + 2 triphosphate + oxidized [electron-transfer flavoprotein] + 3 H(+) [RHEA:11528]
  2 cob(II)alamin + reduced [electron-transfer flavoprotein] + 2 ATP = 2 adenosylcob(III)alamin + 2 triphosphate + oxidized [electron-transfer flavoprotein] + 3 H(+) [RHEA:28671]

Not placed at a step:
Other members. Genes: FPL11_03035 (A0A557RNB6)

Pathway: adenosylcobalamin biosynthesis (cofactor biosynthesis) in Spiribacter aquaticus.
